Lrwd1
Organism: Rattus norvegicus (translated from human by orthology)
Evidence: text mining, prediction, high-throughput screens or automatic expansion of pathway diagrams; not curated as such by hand
Identifier: A0A140UHX1

Text-mined or predicted regulation:
- Transcription factors without a cited paper, each regulates transcription of Lrwd1: A0A8I5ZMQ8, Ets1, Mitf, Tfap2c [PAZAR, DoRothEA confidence D]; E2f4 [ARACNe-GTEx, PAZAR, DoRothEA confidence D]; Ebf1 [ENCODE-distal]; Egr1 [ENCODE-proximal, PAZAR, DoRothEA confidence D]